A KEGG organism pathway
Organism: Arcanobacterium canis (Prokaryotes > Bacteria > Actinomycetota > Arcanobacterium)
Genes are placed on KEGG's reference pathway by orthology. The organism may not use every step.

[Reactions]
  Propanoyl-CoA => (S)-Methylmalonyl-CoA. ATP + Propanoyl-CoA + HCO3- <=> ADP + Orthophosphate + (S)-Methylmalonyl-CoA (R01859, EC 6.4.1.3). Catalysed by propionyl-CoA carboxylase beta subunit: P7079_02410; acetyl-CoA/propionyl-CoA/long-chain acyl-CoA carboxylase, biotin carboxylase, biotin carboxyl carrier protein: P7079_02405.
  Propanoyl phosphate <=> Propanoyl-CoA. Propanoyl-CoA + Orthophosphate <=> Propanoyl phosphate + CoA (R00921, EC 2.3.1.8). Catalysed by phosphate acetyltransferase: pta (P7079_02345).
  2-Oxobutanoate <=> Propanoyl-CoA. 2-Oxobutanoate + CoA <=> Propanoyl-CoA + Formate (R06987, EC 2.3.1.54). Catalysed by formate C-acetyltransferase: pflB (P7079_05895).
  Enzyme N6-(dihydrolipoyl)lysine => Enzyme N6-(lipoyl)lysine. Enzyme N6-(dihydrolipoyl)lysine + NAD+ <=> Enzyme N6-(lipoyl)lysine + NADH + H+ (R07618, EC 1.8.1.4). Catalysed by dihydrolipoyl dehydrogenase: lpdA (P7079_04815).
  Propanoate <=> Propanoyl phosphate. ATP + Propanoate <=> ADP + Propanoyl phosphate (R01353, EC 2.7.2.1). Catalysed by acetate kinase: P7079_02340.
  Acetyl-CoA => Malonyl-CoA. ATP + Acetyl-CoA + HCO3- <=> ADP + Orthophosphate + Malonyl-CoA (R00742, EC 6.4.1.2). Catalysed by acetyl-CoA/propionyl-CoA/long-chain acyl-CoA carboxylase, biotin carboxylase, biotin carboxyl carrier protein: P7079_02405.
  Propane-1,2-diol <=> (S)-Lactaldehyde. Propane-1,2-diol + NAD+ <=> (S)-Lactaldehyde + NADH + H+ (R02257, EC 1.1.1.77). Catalysed by lactaldehyde reductase: fucO (P7079_00250).

The pathway described above: Propanoate metabolism - Arcanobacterium canis
KEGG pathway acas00640
Class: Metabolism > Carbohydrate metabolism
